Organism: Paracidovorax cattleyae. Proteins placed by automatic annotation (unreviewed entries).

Sub-pathway: 5-aminolevulinate from L-glutamyl-tRNA(Glu)
Step 1 of 2: glutamyl-tRNA reductase (EC 1.2.1.70). Genes: hemA (SAMN04489708_10297, A0A1H0L931)
  (S)-4-amino-5-oxopentanoate + tRNA(Glu) + NADP(+) = L-glutamyl-tRNA(Glu) + NADPH + H(+) [RHEA:12344]
Step 2 of 2: glutamate-1-semialdehyde 2,1-aminomutase (EC 5.4.3.8). Genes: hemL (SAMN04489708_11298, A0A1H0SHM5)
  (S)-4-amino-5-oxopentanoate = 5-aminolevulinate [RHEA:14265]

Sub-pathway: coproporphyrinogen-III from 5-aminolevulinate
Step 1 of 4: porphobilinogen synthase (EC 4.2.1.24). Genes: SAMN04489708_14210 (A0A1H0WKK5)
  2 5-aminolevulinate = porphobilinogen + 2 H2O + H(+) [RHEA:24064]
Step 2 of 4: hydroxymethylbilane synthase (EC 2.5.1.61). Genes: hemC (SAMN04489708_10533, A0A1H0NJ71)
  4 porphobilinogen + H2O = hydroxymethylbilane + 4 NH4(+) [RHEA:13185]
Step 4 of 4: uroporphyrinogen decarboxylase (EC 4.1.1.37). Genes: hemE (SAMN04489708_1715, A0A1H0WW76)
  uroporphyrinogen III + 4 H(+) = coproporphyrinogen III + 4 CO2 [RHEA:19865]

Sub-pathway: protoporphyrinogen-IX from coproporphyrinogen-III (AdoMet route)
Step 1 of 1: coproporphyrinogen dehydrogenase (EC 1.3.98.3). Genes: SAMN04489708_11175 (A0A1H0S2D1)
  coproporphyrinogen III + 2 S-adenosyl-L-methionine = protoporphyrinogen IX + 2 5'-deoxyadenosine + 2 L-methionine + 2 CO2 [RHEA:15425]

Sub-pathway: protoporphyrinogen-IX from coproporphyrinogen-III (O2 route)
Step 1 of 1: coproporphyrinogen oxidase (EC 1.3.3.3). Genes: hemF (SAMN04489708_103234, A0A1H0MF51)
  coproporphyrinogen III + O2 + 2 H(+) = protoporphyrinogen IX + 2 CO2 + 2 H2O [RHEA:18257]

Sub-pathway: protoporphyrin-IX from protoporphyrinogen-IX
Step 1 of 1. Genes: SAMN04489708_1429 (A0A1H0WKF7)
  protoporphyrinogen IX + 3 A = protoporphyrin IX + 3 AH2 [RHEA:62000]

Pathway: protoporphyrin-IX biosynthesis (porphyrin-containing compound metabolism) in Paracidovorax cattleyae.
